Organism: Streptomyces aquilus. Proteins placed by automatic annotation (unreviewed entries).

Sub-pathway: sirohydrochlorin from precorrin-2
Step 1 of 1: precorrin-2 dehydrogenase (EC 1.3.1.76). Genes: cobA (EJC51_10385, A0A3Q9C0H1)
  precorrin-2 + NAD(+) = sirohydrochlorin + NADH + 2 H(+) [RHEA:15613]

Pathway: siroheme biosynthesis (porphyrin-containing compound metabolism) in Streptomyces aquilus.
